# Lipid metabolism > lipid trafficking

Organism: Populus trichocarpa
Source: MapMan bin assignment (PLAZA 5.0)

Lipid metabolism > lipid trafficking > endoplasmic reticulum-plasma membrane lipid transfer (7):
LOC7453644, LOC7454932, LOC7463439, LOC7472122, LOC7479879, LOC7490635, LOC7493981

Lipid metabolism > lipid trafficking > endoplasmic reticulum-plastid lipid transfer (34):
LOC112323263, LOC112326048, LOC18097568, LOC18105364, LOC18106551, LOC18106784, LOC7457755, LOC7457982, LOC7459135, LOC7460668, LOC7462436, LOC7462854, LOC7463156, LOC7464559, LOC7466932, LOC7469154, LOC7469339, LOC7472481, LOC7473232, LOC7477805, LOC7480808, LOC7484631, LOC7485738, LOC7485932, LOC7486873,
LOC7486874, LOC7487856, LOC7490079, LOC7491586, LOC7491735, LOC7492406, LOC7496485, LOC7497057, Potri.001G337466

Lipid metabolism > lipid trafficking > fatty acid export protein (FAX) (6):
- LOC7491868 (protein FATTY ACID EXPORT 1, chloroplastic)
- LOC18095964 (protein FATTY ACID EXPORT 5)
- LOC7472476 (protein FATTY ACID EXPORT 3, chloroplastic)
- LOC18094144 (protein FATTY ACID EXPORT 1, chloroplastic)
- LOC7454432 (protein FATTY ACID EXPORT 5)
- LOC7484628 (protein FATTY ACID EXPORT 3, chloroplastic)

Lipid metabolism > lipid trafficking > peroxisomal fatty acid transporter (PXA1) (2):
LOC7471510 LOC18100943

Lipid metabolism > lipid trafficking > fatty acid transporter (ABCA) (2):
- LOC18105803 (ABC transporter A family member 2)
- LOC7484748 (ABC transporter A family member 2)

Identifier: 5.8
Parent bin: Lipid metabolism
Child terms with annotated genes: Lipid metabolism > lipid trafficking > endoplasmic reticulum-plasma membrane lipid transfer (7); Lipid metabolism > lipid trafficking > endoplasmic reticulum-plastid lipid transfer (34); Lipid metabolism > lipid trafficking > fatty acid export protein (FAX) (6); Lipid metabolism > lipid trafficking > peroxisomal fatty acid transporter (PXA1) (2); Lipid metabolism > lipid trafficking > fatty acid transporter (ABCA) (2)
